L-arginine biosynthesis in Arcobacter arenosus

Class: Amino-acid biosynthesis. Proteins placed by automatic annotation (unreviewed entries).

Sub-pathway: N(2)-acetyl-L-ornithine from L-glutamate
Step 1 of 4: amino-acid N-acetyltransferase (EC 2.3.1.1); glutamate N-acetyltransferase (EC 2.3.1.35). Genes: argJ (FDK22_10650, A0A5R8Y165)
  L-glutamate + acetyl-CoA = N-acetyl-L-glutamate + CoA + H(+) [RHEA:24292]
  N(2)-acetyl-L-ornithine + L-glutamate = N-acetyl-L-glutamate + L-ornithine [RHEA:15349]
Step 2 of 4: acetylglutamate kinase (EC 2.7.2.8). Genes: argB (FDK22_04065, A0A5R8Y563)
  N-acetyl-L-glutamate + ATP = N-acetyl-L-glutamyl 5-phosphate + ADP [RHEA:14629]
Step 3 of 4: N-acetyl-gamma-glutamyl-phosphate reductase (EC 1.2.1.38). Genes: argC (FDK22_01600, A0A5R8Y3T4)
  N-acetyl-L-glutamate 5-semialdehyde + phosphate + NADP(+) = N-acetyl-L-glutamyl 5-phosphate + NADPH + H(+) [RHEA:21588]

Sub-pathway: carbamoyl phosphate from bicarbonate
Step 1 of 1: carbamoyl-phosphate synthase (glutamine-hydrolyzing) (EC 6.3.5.5). Genes: carA (FDK22_06185, A0A5R8Y2R6)
  hydrogencarbonate + L-glutamine + 2 ATP + H2O = carbamoyl phosphate + L-glutamate + 2 ADP + phosphate + 2 H(+) [RHEA:18633]
  L-glutamine + H2O = L-glutamate + NH4(+) [RHEA:15889]
Step 1 of 1: carbamoyl-phosphate synthase (glutamine-hydrolyzing) (EC 6.3.5.5); carbamoyl-phosphate synthase (ammonia) (EC 6.3.4.16). Genes: carB (FDK22_14755, A0A5R8XXG4)
  hydrogencarbonate + L-glutamine + 2 ATP + H2O = carbamoyl phosphate + L-glutamate + 2 ADP + phosphate + 2 H(+) [RHEA:18633]
  hydrogencarbonate + NH4(+) + 2 ATP = carbamoyl phosphate + 2 ADP + phosphate + 2 H(+) [RHEA:18029]

Sub-pathway: L-arginine from L-ornithine and carbamoyl phosphate
Step 2 of 3: argininosuccinate synthase (EC 6.3.4.5). Genes: argG (FDK22_14095, A0A5R8XXL9)
  L-citrulline + L-aspartate + ATP = 2-(N(omega)-L-arginino)succinate + AMP + diphosphate + H(+) [RHEA:10932]
Step 3 of 3: argininosuccinate lyase (EC 4.3.2.1). Genes: argH (FDK22_01620, A0A5R8Y4M5)
  2-(N(omega)-L-arginino)succinate = fumarate + L-arginine [RHEA:24020]
